# ABC transporters - Dryobates pubescens (Downy woodpecker)
KEGG pathway dpub02010
Organism: Dryobates pubescens (Downy woodpecker) (Eukaryotes > Animals > Birds > other Telluraves)
Genes are placed on KEGG's reference pathway by orthology. The organism may not use every step.
Class: Environmental Information Processing > Membrane transport

The ATP-binding cassette (ABC) transporters form one of the largest known protein families, and are widespread in bacteria, archaea, and eukaryotes. They couple ATP hydrolysis to active transport of a wide variety of substrates such as ions, sugars, lipids, sterols, peptides, proteins, and drugs. The structure of a prokaryotic ABC transporter usually consists of three components; typically two integral membrane proteins each having six transmembrane segments, two peripheral proteins that bind and hydrolyze ATP, and a periplasmic (or lipoprotein) substrate-binding protein. Many of the genes for the three components form operons as in fact observed in many bacterial and archaeal genomes. On the other hand, in a typical eukaryotic ABC transporter, the membrane spanning protein and the ATP-binding protein are fused, forming a multi-domain protein with the membrane-spanning domain (MSD) and the nucleotide-binding domain (NBD).

## Genes
* DEFB1 (104303055): beta-defensin 1 [K23125]
* ABCA7 (104300557): ATP-binding cassette sub-family A member 7 [K05641]
* ABCA1 (104305773): ATP-binding cassette sub-family A member 1 [K05641]
* ABCA2 (104300183): ATP-binding cassette sub-family A member 2 [K05642]
* ABCA3 (104297151): ATP-binding cassette sub-family A member 3 [K05643]
* ABCA4 (104300449): retinal-specific ATP-binding cassette transporter [K05644]
* ABCA12 (104300540): ATP-binding cassette sub-family A member 12 [K05646]
* ABCA13 (104305683): LOW QUALITY PROTEIN: ATP-binding cassette sub-family A member 13 [K05647]
* ABCA5 (104297936): ATP-binding cassette sub-family A member 5 [K05648]
* 104302201: LOW QUALITY PROTEIN: ATP-binding cassette sub-family A member 9-like [K05651]
* 104302202: LOW QUALITY PROTEIN: ATP-binding cassette sub-family A member 10-like [K05651]
* ABCB8 (104298515): ATP-binding cassette sub-family B member 8, mitochondrial [K05655]
* ABCB9 (104308387): ATP-binding cassette sub-family B member 9 [K05656]
* ABCB10 (104305480): ATP-binding cassette sub-family B member 10, mitochondrial [K05657]
* ABCB1 (104307003): LOW QUALITY PROTEIN: multidrug resistance protein 1-like [K05658; EC 7.6.2.2]
* 104307002: multidrug resistance protein 3-like [K05659; EC 7.6.2.2]
* ABCB5 (104306287): multidrug resistance protein 1-like [K05660]
* ABCB6 (104309736): ATP-binding cassette sub-family B member 6, mitochondrial [K05661]
* ABCB7 (104300155): ATP-binding cassette sub-family B member 7, mitochondrial [K05662]
* ABCB11 (104304712): bile salt export pump isoform X1 [K05664]
* ABCC1 (104299414): multidrug resistance-associated protein 1 [K05665; EC 7.6.2.3]
* ABCC2 (104307068): canalicular multispecific organic anion transporter 1 [K05666]
* ABCC3 (104310074): canalicular multispecific organic anion transporter 2 [K05667]
* ABCC4 (104301151): multidrug resistance-associated protein 4 [K05673]
* ABCC5 (104302965): multidrug resistance-associated protein 5 [K05668]
* ABCC6 (104299425): multidrug resistance-associated protein 6 [K05669]
* ABCC10 (104299956): multidrug resistance-associated protein 7 [K05674]
* CFTR (104309179): cystic fibrosis transmembrane conductance regulator [K05031; EC 5.6.1.6]
* ABCC8 (104304433): ATP-binding cassette sub-family C member 8 [K05032]
* ABCC9 (104299429): ATP-binding cassette sub-family C member 9 [K05033]
* ABCD2 (104308934): ATP-binding cassette sub-family D member 2 [K05676; EC 7.6.2.4]
* ABCD3 (104297229): ATP-binding cassette sub-family D member 3 [K05677; EC 7.6.2.4]
* ABCD4 (104308198): ATP-binding cassette sub-family D member 4 [K05678; EC 7.6.2.8]
* ABCG1 (104305015): ATP-binding cassette sub-family G member 1 isoform X1 [K05679]
* ABCG4 (104300759): ATP-binding cassette sub-family G member 4 [K05680]
* 104297699: ATP-binding cassette sub-family G member 2-like [K05681]
* ABCG2 (104309397): ATP-binding cassette sub-family G member 2-like [K05681]
* ABCG5 (104303420): ATP-binding cassette sub-family G member 5 [K05683]
* ABCG8 (104303419): LOW QUALITY PROTEIN: ATP-binding cassette sub-family G member 8 [K05684]
